# Protein homeostasis > ubiquitin-proteasome system > ubiquitin-fold protein conjugation > UFM conjugation > UFM-ligase E3 protein

Organism: Phyllostachys edulis
Source: MapMan bin assignment (PLAZA 5.0)

Genes assigned to this bin (2):
- PH02Gene07490
- PH02Gene34428

Identifier: 19.2.2.6.4
Parent bin: Protein homeostasis > ubiquitin-proteasome system > ubiquitin-fold protein conjugation > UFM conjugation
